MapMan bin: External stimuli response > symbiont > symbiosis signalling pathway
Species: Malus domestica
Database: MapMan bin assignment (PLAZA 5.0)
Identifier: 26.10.1
Parent bin: External stimuli response > symbiont
Child terms with annotated genes: External stimuli response > symbiont > symbiosis signalling pathway > LysM receptor kinase (NFR1/LYK3) (1); External stimuli response > symbiont > symbiosis signalling pathway > symbiosis factor (VAPYRIN) (2); External stimuli response > symbiont > symbiosis signalling pathway > infection-specific kinase (RINRK) (5); External stimuli response > symbiont > symbiosis signalling pathway > LysM receptor kinase (NFR5/NFP) (1); External stimuli response > symbiont > symbiosis signalling pathway > receptor kinase (SymRK/DMI2) (1); External stimuli response > symbiont > symbiosis signalling pathway > calcium cation channel (DMI1/Pollux/Castor) (5); External stimuli response > symbiont > symbiosis signalling pathway > CCaMK-IPD3 kinase complex (3); External stimuli response > symbiont > symbiosis signalling pathway > NSP1-NSP2 nodulation initiation complex (3); External stimuli response > symbiont > symbiosis signalling pathway > transcription factor (ERN1) (12); External stimuli response > symbiont > symbiosis signalling pathway > transcription factor (NIN) (7); External stimuli response > symbiont > symbiosis signalling pathway > ubiquitin E3 ligase (CERBERUS/LIN) (3)

External stimuli response > symbiont > symbiosis signalling pathway > LysM receptor kinase (NFR1/LYK3) (1):
- MD02G1156000

External stimuli response > symbiont > symbiosis signalling pathway > symbiosis factor (VAPYRIN) (2):
MD12G1008200, MD14G1005600

External stimuli response > symbiont > symbiosis signalling pathway > infection-specific kinase (RINRK) (5):
MD00G1171500, MD06G1177700, MD09G1036300, MD14G1184300, MD17G1037900

External stimuli response > symbiont > symbiosis signalling pathway > LysM receptor kinase (NFR5/NFP) (1):
- MD02G1156500

External stimuli response > symbiont > symbiosis signalling pathway > receptor kinase (SymRK/DMI2) (1):
MD01G1044500

External stimuli response > symbiont > symbiosis signalling pathway > calcium cation channel (DMI1/Pollux/Castor) (5):
- MD00G1064100
- MD08G1240900
- MD11G1069400
- MD13G1204000
- MD16G1206000

External stimuli response > symbiont > symbiosis signalling pathway > CCaMK-IPD3 kinase complex (3):
MD06G1015600, MD00G1002000, MD07G1053900

External stimuli response > symbiont > symbiosis signalling pathway > NSP1-NSP2 nodulation initiation complex (3):
MD15G1353200, MD08G1167600, MD09G1183000

External stimuli response > symbiont > symbiosis signalling pathway > transcription factor (ERN1) (12):
MD00G1118900 MD03G1004500 MD06G1125700 MD06G1208700 MD09G1056000 MD11G1005200 MD12G1004600 MD13G1252600 MD14G1003100 MD14G1219100 MD16G1256800 MD17G1053600

External stimuli response > symbiont > symbiosis signalling pathway > transcription factor (NIN) (7):
- MD04G1116200
- MD06G1009200
- MD06G1009300
- MD06G1111900
- MD12G1131800
- MD14G1133200
- MD16G1285500

External stimuli response > symbiont > symbiosis signalling pathway > ubiquitin E3 ligase (CERBERUS/LIN) (3):
- MD02G1056600
- MD15G1011400
- MD15G1191200
